One subsystem of AGORA2 Lachnospiraceae nov ERR2221097, a genome-scale metabolic model of Lachnospiraceae nov ERR2221097, version 2.01: 9 reactions and 18 genes.
Reactions are grouped by the subsystem they have in other AGORA2 strains.

reaction | equation | compartment | EC | gene rule | PMID
Carbamoyl-Phosphate Synthase (Glutamine-Hydrolysing) | 2 ATP + L-glutamine + H2O + Bicarbonate -> 2 ADP + Carbamoyl phosphate + L-glutamate + 2 H+ + phosphate | cytoplasm | 6.3.5.5 | ERR2221097.contigs.RAST.CDS.1197 and ERR2221097.contigs.RAST.CDS.1198 | -
aspartate carbamoyltransferase | L-aspartate + Carbamoyl phosphate -> N-Carbamoyl-L-aspartate + H+ + phosphate | cytoplasm | 2.1.3.2 | ERR2221097.contigs.RAST.CDS.1018 or ERR2221097.contigs.RAST.CDS.1017 | -
Dihydroorotase | (S)-dihydroorotate + H2O <-> N-Carbamoyl-L-aspartate + H+ | cytoplasm | 3.5.2.3 | ERR2221097.contigs.RAST.CDS.3005 | -
CTP Synthase (Glutamine) | ATP + L-glutamine + H2O + UTP -> ADP + CTP + L-glutamate + 2 H+ + phosphate | cytoplasm | 6.3.4.2 | ERR2221097.contigs.RAST.CDS.456 | -
dihydoorotic acid dehydrogenase (quinone8) | (S)-dihydroorotate + Ubiquinone-8 -> Orotate + Ubiquinol-8 | cytoplasm | 1.3.5.2 | (ERR2221097.contigs.RAST.CDS.2357 or ERR2221097.contigs.RAST.CDS.2997) and ERR2221097.contigs.RAST.CDS.2998 | -
Orotidine-5-phosphate pyrophosphate phosphoribosyltransferase | Orotate + 5-Phospho-alpha-D-ribose 1-diphosphate -> Orotidine 5-phosphate + Diphosphate | cytoplasm | 2.4.2.10 | ERR2221097.contigs.RAST.CDS.2999 | -
Orotidine-5-Phosphate Decarboxylase | H+ + Orotidine 5-phosphate -> CO2 + UMP | cytoplasm | 4.1.1.23 | ERR2221097.contigs.RAST.CDS.3006 | -
dihydroorotic acid (menaquinone-8) | (S)-dihydroorotate + Menaquinone 8 -> Menaquinol 8 + Orotate | cytoplasm | 1.3.5.2 | (ERR2221097.contigs.RAST.CDS.2997 or ERR2221097.contigs.RAST.CDS.2357) and ERR2221097.contigs.RAST.CDS.2998 | -
yUMP synthetase | alpha-D-Ribose 5-phosphate + uracil <-> H2O + Pseudouridine 5-phosphate | cytoplasm | 4.2.1.70 | (ERR2221097.contigs.RAST.CDS.553 and (ERR2221097.contigs.RAST.CDS.2715 or ERR2221097.contigs.RAST.CDS.1172)) or unknown genes and ERR2221097.contigs.RAST.CDS.2759 and ERR2221097.contigs.RAST.CDS.2756 and (ERR2221097.contigs.RAST.CDS.2989 or ERR2221097.contigs.RAST.CDS.2097)) | -

Subsystem: Pyrimidine synthesis